Purine Degradation (SMP0457345)

Organism: Subdoligranulum variabile DSM 15176
Category: Metabolite Pathway / Metabolic
Propagated by homology from SMP0001901

Summary:
Pseudouridine is phosphorylated by interacting with atp and a psuK resulting in the release of an ADP, a hydrogen ion and a pseudouridine 5'-phosphate. The latter compound then reacts with water through a pseudouridine 5'-phosphate glycosidase resulting in the release of a uracil and D-ribofuranose 5-phosphate

Proteins:
Kinase

Genes in the diagram:
pfkB, secA, SUBVAR_04928, SUBVAR_05048

Compounds and other labels in the diagram:
Adenosine diphosphate; Adenosine triphosphate; D-ribofuranose 5-phosphate 	; Hydrogen Ion; Phosphate; Protein; Pseudouridine; Pseudouridine 5'-phosphate; Uracil; Uridine 5'-monophosphate; Water